RNA biosynthesis > RNA polymerase II-dependent transcription > RNA polymerase-II assembly and nuclear import > nuclear import factor (RIMA)
Quercus lobata, MapMan bin assignment (PLAZA 5.0)

Identifier: 15.3.1.2
Parent bin: RNA biosynthesis > RNA polymerase II-dependent transcription > RNA polymerase-II assembly and nuclear import

Genes assigned to this bin (1):
- LOC115952860 (RNA polymerase II subunit B1 CTD phosphatase RPAP2-like protein)
